Gut microbiome atlas model msp_1017: Glycine, serine and threonine metabolism
Organism: unclassified Agathobaculum (metagenomic species pangenome msp_1017)
13 reactions.
The model file names no subsystems; reactions are grouped by the subsystem or pathway that their identifiers have in BiGG, VMH, KEGG or MetaCyc, so a group may be only a fragment of its pathway.

1. ATP:L-aspartate 4-phosphotransferase (rxn00337), EC 2.7.2.4
   ATP + L-Aspartate + H+ <-> ADP + 4-Phospho-L-aspartate  (cytosol)

2. L-Aspartate-4-semialdehyde:NADP+ oxidoreductase (phosphorylating) (rxn01643), EC 1.2.1.11
   NADP + Phosphate + L-Aspartate4-semialdehyde <-> NADPH + 4-Phospho-L-aspartate  (cytosol)

3. 5,10-Methylenetetrahydrofolate:glycine hydroxymethyltransferase (rxn00692), EC 2.1.2.1
   H2O + Glycine + 5-10-Methylenetetrahydrofolate <-> L-Serine + Tetrahydrofolate  (cytosol)

4. L-serine ammonia-lyase (rxn00165), EC 4.2.1.13, 4.3.1.15, 4.3.1.17, 4.3.1.19
   L-Serine -> NH3 + Pyruvate  (cytosol)

5. L-Serine hydro-lyase (adding indoleglycerol-phosphate) (rxn01964), EC 4.2.1.20
   L-Serine + Indoleglycerol phosphate -> H2O + L-Tryptophan + Glyceraldehyde3-phosphate  (cytosol)

6. L-Cystathionine Lysteine-lyase (deaminating) (rxn00742), EC 4.4.1.1
   H2O + Cystathionine <-> NH3 + L-Cysteine + 2-Oxobutyrate  (cytosol)

7. ATP:L-homoserine O-phosphotransferase (rxn01300), EC 2.7.1.39
   ATP + L-Homoserine -> ADP + O-Phospho-L-homoserine  (cytosol)

8. O-Phospho-L-homoserine phospho-lyase (adding water) (rxn01069), EC 4.2.3.1, 4.2.99.2
   H2O + O-Phospho-L-homoserine -> Phosphate + H+ + L-Threonine  (cytosol)

9. L-threonine ammonia-lyase (rxn00737), EC 4.3.1.19
   L-Threonine -> NH3 + 2-Oxobutyrate  (cytosol)

10. 3-Phosphoserine:2-oxoglutarate aminotransferase (rxn02914), EC 2.6.1.52
   2-Oxoglutarate + phosphoserine <-> L-Glutamate + 3-Phosphonooxypyruvate  (cytosol)

11. 3-Phospho-D-glycerate:NAD+ 2-oxidoreductase (rxn01101), EC 1.1.1.95
   NADH + H+ + 3-Phosphonooxypyruvate -> NAD + 3-Phosphoglycerate  (cytosol)

12. glycine:lipoylprotein oxidoreductase (decarboxylating and (rxn06377), EC 1.4.4.2
   Glycine + H+ + Lipoylprotein -> CO2 + S-Aminomethyldihydrolipoylprotein  (cytosol)

13. L-2,4-diaminobutanoate carboxy-lyase (rxn07465), EC 4.1.1.86
   H+ + L-2,4-Diaminobutyrate -> CO2 + 1,3-Propanediamine  (cytosol)